Organism: Flavobacterium psychrolimnae. Proteins placed by automatic annotation (unreviewed entries).

Sub-pathway: L-tryptophan from chorismate
Step 2 of 5: anthranilate phosphoribosyltransferase (EC 2.4.2.18). Genes: trpD (DR980_09555, A0A366AZG3)
  N-(5-phospho-beta-D-ribosyl)anthranilate + diphosphate = 5-phospho-alpha-D-ribose 1-diphosphate + anthranilate [RHEA:11768]
Step 3 of 5: phosphoribosylanthranilate isomerase (EC 5.3.1.24). Genes: trpF (DR980_09545, A0A366AYT9)
  N-(5-phospho-beta-D-ribosyl)anthranilate = 1-(2-carboxyphenylamino)-1-deoxy-D-ribulose 5-phosphate [RHEA:21540]
Step 4 of 5: indole-3-glycerol-phosphate synthase (EC 4.1.1.48). Genes: trpC (DR980_09550, A0A366AYT8)
  1-(2-carboxyphenylamino)-1-deoxy-D-ribulose 5-phosphate + H(+) = (1S,2R)-1-C-(indol-3-yl)glycerol 3-phosphate + CO2 + H2O [RHEA:23476]
Step 5 of 5: tryptophan synthase (EC 4.2.1.20). Genes: trpA (DR980_09530, A0A366AZ83), trpB (DR980_09540, A0A366B1G6)
  (1S,2R)-1-C-(indol-3-yl)glycerol 3-phosphate + L-serine = D-glyceraldehyde 3-phosphate + L-tryptophan + H2O [RHEA:10532]

Pathway: L-tryptophan biosynthesis (amino-acid biosynthesis) in Flavobacterium psychrolimnae.
